# Methane metabolism - Pseudomonas sessilinigenes
KEGG pathway psep00680
Organism: Pseudomonas sessilinigenes (Prokaryotes > Bacteria > other Gammaproteobacteria > Pseudomonas)
Genes are placed on KEGG's reference pathway by orthology. The organism may not use every step.
Class: Metabolism > Energy metabolism

Methane is metabolized principally by methanotrophs and methanogens in the global carbon cycle. Methanotrophs consume methane as the only source of carbon, while methanogens produce methane as a metabolic byproduct. Methylotrophs, which are microorganisms that can obtain energy for growth by oxidizing one-carbon compounds, such as methanol and methane, are situated between methanotrophs and methanogens. Methanogens can obtain energy for growth by converting a limited number of substrates to methane under anaerobic conditions. Three types of methanogenic pathways are known: CO2 to methane, methanol to methane, and acetate to methane. Methanogens use 2-mercaptoethanesulfonate (CoM; coenzyme M) as the terminal methyl carrier in methanogenesis and have four enzymes for CoM biosynthesis. Coenzyme B-Coenzyme M heterodisulfide reductase (Hdr), requiring for the final reaction steps of methanogenic pathway, is divided into two types: cytoplasmic HdrABC in most methanogens and membrane-bound HdrED in Methanosarcina species. In methanotrophs and methyltrophs methane is oxidized to form formaldehyde, which is at the diverging point for further oxidation to CO2 for energy source and assimilation for biosynthesis. There are three pathways that convert formaldehyde to C2 or C3 compounds: serine pathway, ribulose monophosphate pathway, and xylulose monophosphate pathway. The first two pathways are found in prokaryotes and the third is found in yeast. As a special case of methylotrophs, various amines can be used as carbon sources in trimethylamine metabolism.

Serine biosynthesis, glycerate-3P => serine (module M00020, complete in this genome):
1. 3-Phospho-D-glycerate => 3-Phosphonooxypyruvate. 3-Phospho-D-glycerate + NAD+ <=> 3-Phosphonooxypyruvate + NADH + H+ (R01513, EC 1.1.1.95). Catalysed by D-3-phosphoglycerate dehydrogenase / 2-oxoglutarate reductase: C4K39_3751.
2. 3-Phosphonooxypyruvate => O-Phospho-L-serine. O-Phospho-L-serine + 2-Oxoglutarate <=> 3-Phosphonooxypyruvate + L-Glutamate (R04173, EC 2.6.1.52). Catalysed by phosphoserine aminotransferase: C4K39_6246.
3. O-Phospho-L-serine => L-Serine. O-Phospho-L-serine + H2O <=> L-Serine + Orthophosphate (R00582, EC 3.1.3.3). Catalysed by phosphoserine phosphatase: C4K39_0546; phosphoserine / homoserine phosphotransferase: C4K39_1948.

Formaldehyde assimilation, serine pathway (module M00346, partly present):
1. Glycine => L-Serine. 5,10-Methylenetetrahydrofolate + Glycine + H2O <=> Tetrahydrofolate + L-Serine (R00945, EC 2.1.2.1). Catalysed by glycine hydroxymethyltransferase: C4K39_3937, C4K39_4297, C4K39_5020.
2. L-Serine => Hydroxypyruvate. Reaction R00588. No gene is listed for this step.
3. Hydroxypyruvate => D-Glycerate. D-Glycerate + NAD+ <=> Hydroxypyruvate + NADH + H+ (R01388, EC 1.1.1.29). Catalysed by glycerate dehydrogenase: C4K39_4525.
4. D-Glycerate => 2-Phospho-D-glycerate. D-Glycerate + ATP <=> 2-Phospho-D-glycerate + ADP (R08572, EC 2.7.1.165). Catalysed by glycerate 2-kinase: C4K39_1770.
5. 2-Phospho-D-glycerate <=> Phosphoenolpyruvate. 2-Phospho-D-glycerate <=> Phosphoenolpyruvate + H2O (R00658, EC 4.2.1.11). Catalysed by enolase 1/2/3: C4K39_1201.
6. Phosphoenolpyruvate => Oxaloacetate. Orthophosphate + Oxaloacetate <=> H2O + Phosphoenolpyruvate + CO2 (R00345, EC 4.1.1.31). Catalysed by phosphoenolpyruvate carboxylase: C4K39_1149.
7. Oxaloacetate => (S)-Malate. Reaction R00342. No gene is listed for this step.
8. (S)-Malate => L-Malyl-CoA. Reaction R01256. No gene is listed for this step.
9. L-Malyl-CoA => Glyoxylate. Reaction R00473. No gene is listed for this step.
10. Glyoxylate => Glycine. Reaction R00588. No gene is listed for this step.

Formaldehyde assimilation, xylulose monophosphate pathway (module M00344, partly present):
1. Formaldehyde => Glycerone. Reaction R01440. No gene is listed for this step.
2. Glycerone => Glycerone phosphate. Reaction R01011. No gene is listed for this step.
3. Glycerone phosphate <=> D-Fructose 1,6-bisphosphate. D-Fructose 1,6-bisphosphate <=> Glycerone phosphate + D-Glyceraldehyde 3-phosphate (R01068, EC 4.1.2.13). Catalysed by fructose-bisphosphate aldolase, class II: C4K39_3884.
4. D-Fructose 1,6-bisphosphate => D-Fructose 6-phosphate. D-Fructose 1,6-bisphosphate + H2O <=> D-Fructose 6-phosphate + Orthophosphate (R00762, EC 3.1.3.11). Catalysed by fructose-1,6-bisphosphatase I: C4K39_0399.

Further reactions:
* Acetyl phosphate <=> Acetyl-CoA. Acetyl-CoA + Orthophosphate <=> CoA + Acetyl phosphate (R00230, EC 2.3.1.8). Catalysed by phosphate acetyltransferase: C4K39_0956.
* Acetate <=> Acetyl-CoA. ATP + Acetate + CoA <=> AMP + Diphosphate + Acetyl-CoA (R00235, EC 6.2.1.1). Catalysed by acetyl-CoA synthetase: C4K39_3351, C4K39_4372, C4K39_5078.
* L-Serine => 5,10-Methylenetetrahydromethanopterin. L-Serine + 5,6,7,8-Tetrahydromethanopterin <=> 5,10-Methylenetetrahydromethanopterin + Glycine + H2O (R09099, EC 2.1.2.1). Catalysed by glycine hydroxymethyltransferase: C4K39_3937, C4K39_4297, C4K39_5020.
* 2-Phospho-D-glycerate <=> 3-Phospho-D-glycerate (R01518, EC 5.4.2.12). Catalysed by 2,3-bisphosphoglycerate-independent phosphoglycerate mutase: C4K39_0381.
* Formate => CO2. Formate + NAD+ <=> H+ + CO2 + NADH (R00519, EC 1.17.1.9). Catalysed by formate dehydrogenase major subunit: C4K39_0341; formate dehydrogenase iron-sulfur subunit: C4K39_0342; formate dehydrogenase subunit delta: C4K39_0340; formate dehydrogenase subunit gamma: C4K39_0343.
* Pyruvate => Phosphoenolpyruvate. ATP + Pyruvate + H2O <=> AMP + Phosphoenolpyruvate + Orthophosphate (R00199, EC 2.7.9.2). Catalysed by pyruvate, water dikinase: C4K39_1960.
* Methylamine => Formaldehyde. Methylamine + H2O + 2 Amicyanin <=> Formaldehyde + Ammonia + 2 Reduced amicyanin + 2 H+ (R00606, EC 1.4.9.1). Catalysed by methylamine dehydrogenase light chain: C4K39_3041; methylamine dehydrogenase heavy chain: C4K39_3038.
* Formaldehyde => Formate. Formaldehyde + NAD+ + H2O <=> Formate + NADH + H+ (R00604, EC 1.2.1.46). Catalysed by glutathione-independent formaldehyde dehydrogenase: C4K39_3943.
* S-(Hydroxymethyl)glutathione => S-Formylglutathione. S-(Hydroxymethyl)glutathione + NAD+ <=> S-Formylglutathione + NADH + H+ (R06983, EC 1.1.1.284). Catalysed by S-(hydroxymethyl)glutathione dehydrogenase / alcohol dehydrogenase: C4K39_1205, C4K39_2435.
* S-Formylglutathione => Formate. S-Formylglutathione + H2O <=> Formate + Glutathione (R00527, EC 3.1.2.12). Catalysed by S-formylglutathione hydrolase: C4K39_1206, C4K39_2437.

Modules complete in this genome:
* Serine biosynthesis, glycerate-3P => serine (M00020)
